Carnitine metabolism in Pseudomonas indica

Class: Amine and polyamine metabolism. Proteins placed by automatic annotation (unreviewed entries).

Member: carnitine 3-dehydrogenase (EC 1.1.1.108). Genes: SAMN05216186_12737 (A0A1G9M2J3)
  carnitine + NAD(+) = 3-dehydrocarnitine + NADH + H(+) [RHEA:19265]
